EMBL GEMs Desulfatirhabdium butyrativorans DSM 18734: Amino acids and related molecules
Organism: Desulfatirhabdium butyrativorans DSM 18734
7 reactions and 6 genes.
The model file names no subsystems; reactions are grouped by the subsystem or pathway that their identifiers have in BiGG, VMH, KEGG or MetaCyc, so a group may be only a fragment of its pathway.

reaction | equation | compartment | EC | gene rule | PMID
DHAD3: Dihydroxy acid dehydratase  2 3 dihydroxy 3 methylpentanoate | (R)-2,3-Dihydroxy-3-methylpentanoate => H2O + R 2 Oxo 3 methylpentanoate | cytosol | - | WP_028324013.1 | -
ILEDHr: Isoleucine dehydrogenase | H2O + L-Isoleucine + Nicotinamide adenine dinucleotide <=> H+ + Nicotinamide adenine dinucleotide - reduced + Ammonium + R 2 Oxo 3 methylpentanoate | cytosol | 1.4.1.20, 1.4.1.9 | - | -
IG3PS_1: Imidazole glycerol 3 phosphate synthase | L-Glutamine + 5-[(5-phospho-1-deoxyribulos-1-ylamino)methylideneamino]-1-(5-phosphoribosyl)imidazole-4-carboxamide => 5-Amino-1-(5-Phospho-D-ribosyl)imidazole-4-carboxamide + D-erythro-1-(Imidazol-4-yl)glycerol 3-phosphate + L-Glutamate + 2 H+ | cytosol | 2.4.2.-, 4.1.3.-, 4.3.2. | WP_028325085.1 | -
IGPDH_1: Imidazoleglycerol phosphate dehydratase | D-erythro-1-(Imidazol-4-yl)glycerol 3-phosphate + H+ => H2O + 3-(Imidazol-4-yl)-2-oxopropyl phosphate | cytosol | 4.2.1.19 | WP_028324664.1 | -
HSTPTr: Histidinol phosphate transaminase | L-Glutamate + 3-(Imidazol-4-yl)-2-oxopropyl phosphate => 2-Oxoglutarate + H+ + L-Histidinol phosphate | cytosol | 2.6.1.9 | WP_028325084.1 or WP_035258060.1 | -
MMSDHir: Methylmalonate semialdehyde dehydrogenase  acylating | Coenzyme A + Nicotinamide adenine dinucleotide + S Methylmalonate semialdehyde => CO2 + Nicotinamide adenine dinucleotide - reduced + Propanoyl-CoA | cytosol | - | - | -
UNK5: 2 keto 4 methylthiobutyrate transamination | L-Aspartate + 2-keto-4-methylthiobutyrate => L-Methionine + Oxaloacetate | cytosol | - | WP_028323744.1 | -